MapMan bin: Multi-process regulation > Programmed Cell Death (PCD) system > regulatory protein (CAD1)
Species: Zea mays
Database: MapMan bin assignment (MapMan store resource 537)
Identifier: 27.2.9
Parent bin: Multi-process regulation > Programmed Cell Death (PCD) system

Genes assigned to this bin (2):
- LOC100283592 (MAC/Perforin domain containing protein)
- LOC100381712 (uncharacterized LOC100381712)
